Alpha-ribazole biosynthesis in Roseospira goensis

Class: Nucleoside biosynthesis. Proteins placed by automatic annotation (unreviewed entries).

Sub-pathway: alpha-ribazole from 5,6-dimethylbenzimidazole
Step 1 of 2: nicotinate-nucleotide--dimethylbenzimidazole phosphoribosyltransferase (EC 2.4.2.21). Genes: cobT (GGD88_001252, A0A7W6RZL4)
  5,6-dimethylbenzimidazole + nicotinate beta-D-ribonucleotide = alpha-ribazole 5'-phosphate + nicotinate + H(+) [RHEA:11196]
